Organism: Clostridium cellulosi, genome GCA_000953215.1 (Clostridia); 3 of 5 orthologous groups of one pathway present.

- XapA, Purine nucleoside phosphorylase (COG0005; EC 2.4.2.1): CCDG5_0953 (CDZ24072.1, 282 aa)
  (1) a purine D-ribonucleoside + phosphate = a purine nucleobase + alpha-D-ribose 1-phosphate. (2) a purine 2'-deoxy-D-ribonucleoside + phosphate = a purine nucleobase + 2-deoxy-alpha-D-ribose 1-phosphate
- Apt, Adenine/guanine phosphoribosyltransferases (COG0503; EC 2.4.2.7): CCDG5_0566 (CDZ23697.1, 179 aa)
  AMP + diphosphate = 5-phospho-alpha-D-ribose 1-diphosphate + adenine
- HptA, Hypoxanthine-guanine phosphoribosyltransferase (COG0634; EC 2.4.2.8): CCDG5_0696 (CDZ23825.1, 179 aa)
  IMP + diphosphate = hypoxanthine + 5-phospho-alpha-D-ribose 1-diphosphate
Not found in this genome: DeoD (COG0813), Hpt1 (COG2236)

Pathway or system: Purine salvage.
